One subsystem of AGORA2 Bacteroides thetaiotaomicron ERR1022331, a genome-scale metabolic model of Bacteroides thetaiotaomicron ERR1022331, version 2.01: 9 reactions and 7 genes.

reaction | equation | compartment | EC | gene rule | PMID
anthranilate synthase | chorismate + L-glutamine → anthranilate + L-glutamate + proton + Pyruvate | cytosol | 4.1.3.27 | ERR1022331.contigs.RAST.CDS.3721 and ERR1022331.contigs.RAST.CDS.3720 | -
anthranilate phosphoribosyltransferase | anthranilate + 5-Phospho-alpha-D-ribose 1-diphosphate → Diphosphate + N-(5-Phospho-D-ribosyl)anthranilate | cytosol | 2.4.2.18 | ERR1022331.contigs.RAST.CDS.3719 | -
phosphoribosylanthranilate isomerase | N-(5-Phospho-D-ribosyl)anthranilate ⇌ 1-(2-Carboxyphenylamino)-1-deoxy-D-ribulose 5-phosphate | cytosol | 5.3.1.24 | ERR1022331.contigs.RAST.CDS.3717 | -
indole-3-glycerol-phosphate synthase | 1-(2-Carboxyphenylamino)-1-deoxy-D-ribulose 5-phosphate + proton → C-(3-Indolyl)-glycerol 3-phosphate + Carbon dioxide + Water | cytosol | 4.1.1.48 | ERR1022331.contigs.RAST.CDS.3718 | -
tryptophan synthase (indoleglycerol phosphate) | C-(3-Indolyl)-glycerol 3-phosphate + L-serine → Glyceraldehyde 3-phosphate + Water + L-tryptophan | cytosol | 4.2.1.20 | ERR1022331.contigs.RAST.CDS.3722 and ERR1022331.contigs.RAST.CDS.3716 | -
(1S,2R)-1-C-(indol-3-yl)glycerol 3-phosphate | C-(3-Indolyl)-glycerol 3-phosphate ⇌ Glyceraldehyde 3-phosphate + Indole | cytosol | 4.2.1.20 | ERR1022331.contigs.RAST.CDS.3716 and ERR1022331.contigs.RAST.CDS.3722 | -
tryptophan synthase (indole) | Indole + L-serine → Water + L-tryptophan | cytosol | 4.2.1.122, 4.2.1.20 | ERR1022331.contigs.RAST.CDS.3716 and ERR1022331.contigs.RAST.CDS.3722 | -
Tryptophanase (L-tryptophan) irreversible | Water + L-tryptophan → Indole + Ammonium + Pyruvate | cytosol | - | - | -
anthranilate synthase 2 | chorismate + Ammonium → anthranilate + Water + proton + Pyruvate | cytosol | 4.1.3.27 | ERR1022331.contigs.RAST.CDS.3720 and ERR1022331.contigs.RAST.CDS.3721 | -

Subsystem: Tryptophan metabolism